# Photosynthesis > photophosphorylation > photosystem I > PS-I complex

Organism: Galdieria sulphuraria
Source: MapMan bin assignment (Mercator4 X4, Ensembl Plants 39)

Photosynthesis > photophosphorylation > photosystem I > PS-I complex > apoprotein PsaA (1):
- Gasu_40450

Photosynthesis > photophosphorylation > photosystem I > PS-I complex > apoprotein PsaB (1):
Gasu_40460

Photosynthesis > photophosphorylation > photosystem I > PS-I complex > component PsaD (1):
Gasu_40480

Photosynthesis > photophosphorylation > photosystem I > PS-I complex > component PsaF (1):
Gasu_40700

Photosynthesis > photophosphorylation > photosystem I > PS-I complex > component PsaL (1):
- Gasu_40670

Photosynthesis > photophosphorylation > photosystem I > PS-I complex > component PsaO (1):
Gasu_42970

Identifier: 1.1.4.2
Parent bin: Photosynthesis > photophosphorylation > photosystem I
Child terms with annotated genes: Photosynthesis > photophosphorylation > photosystem I > PS-I complex > apoprotein PsaA (1); Photosynthesis > photophosphorylation > photosystem I > PS-I complex > apoprotein PsaB (1); Photosynthesis > photophosphorylation > photosystem I > PS-I complex > component PsaD (1); Photosynthesis > photophosphorylation > photosystem I > PS-I complex > component PsaF (1); Photosynthesis > photophosphorylation > photosystem I > PS-I complex > component PsaL (1); Photosynthesis > photophosphorylation > photosystem I > PS-I complex > component PsaO (1)
